One subsystem of EMBL GEMs Enterococcus malodoratus ATCC 43197, a genome-scale metabolic model of Enterococcus malodoratus ATCC 43197: 13 reactions and 16 genes.
The model file names no subsystems; reactions are grouped by the subsystem or pathway that their identifiers have in BiGG, VMH, KEGG or MetaCyc, so a group may be only a fragment of its pathway.

- L-Aspartate + ATP ⇌ 4-Phospho-L-aspartate + ADP in the cytosol. Aspartate kinase (EC 2.7.2.4), encoded by PGP85_RS20405 [WP_010743245_1].
- L-Aspartate 4-semialdehyde + NADP+ + Phosphate ⇌ 4-Phospho-L-aspartate + H+ + NADPH in the cytosol. Aspartate-semialdehyde dehydrogenase (EC 1.2.1.11), encoded by WP_010743133.1.
- L-Allo-threonine + NADP+ ⇌ L-2-Amino-3-oxobutanoate + H+ + NADPH in the cytosol. L-allo-threonine dehydrogenase (EC 1.1.1.381), encoded by WP_010740590.1 or WP_010740954.1.
- L-Homoserine + NADP+ ⇌ L-Aspartate 4-semialdehyde + H+ + NADPH in the cytosol. Homoserine dehydrogenase (NADPH) (EC 1.1.1.3), encoded by PGP85_RS12645 [WP_010740029_1].
- L-Aspartate 4-semialdehyde + Pyruvate → 2,3-Dihydrodipicolinate + H+ + 2 H2O in the cytosol. Dihydrodipicolinate synthase, encoded by WP_010741843.1 or WP_010741930.1.
- 2,3-Dihydrodipicolinate + H+ + NADPH → NADP+ + 2,3,4,5-Tetrahydrodipicolinate in the cytosol. Dihydrodipicolinate reductase (NADPH) (EC 1.3.1.26), encoded by WP_010740853.1 or WP_010741929.1.
- H2O + Succinyl-CoA + 2,3,4,5-Tetrahydrodipicolinate → CoA + N-Succinyl-2-L-amino-6-oxoheptanedioate in the cytosol. Tetrahydrodipicolinate succinylase (EC 2.3.1.117), encoded by dapD [WP_010741928_1].
- 2-Oxoglutarate + N-Succinyl-LL-2,6-diaminoheptanedioate ⇌ L-Glutamate + N-Succinyl-2-L-amino-6-oxoheptanedioate in the cytosol. Succinyldiaminopimelate transaminase (EC 2.6.1.17), no gene assigned.
- ATP + L-Homoserine → ADP + H+ + O-Phospho-L-homoserine in the cytosol. Homoserine kinase (EC 2.7.1.39), encoded by thrB [WP_010740027_1].
- H2O + O-Phospho-L-homoserine → Phosphate + L-Threonine in the cytosol. Threonine synthase (EC 4.2.3.1), encoded by WP_010740028.1.
- H2O + N-Succinyl-LL-2,6-diaminoheptanedioate → LL-2,6-Diaminoheptanedioate + Succinate in the cytosol. Succinyl-diaminopimelate desuccinylase (EC 3.5.1.18), encoded by WP_010741687.1 or WP_010741714.1.
- LL-2,6-Diaminoheptanedioate ⇌ Meso-2,6-Diaminoheptanedioate in the cytosol. Diaminopimelate epimerase (EC 5.1.1.7), encoded by WP_010741949.1.
- Meso-2,6-Diaminoheptanedioate + H+ → CO2 + L-Lysine in the cytosol. Diaminopimelate decarboxylase (EC 4.1.1.20), encoded by WP_010741948.1.

Genes: WP_010743133.1, PGP85_RS20405, WP_010740590.1, WP_010740954.1, WP_010741948.1, WP_010741949.1, WP_010740853.1, WP_010741929.1, WP_010741843.1, WP_010741930.1, PGP85_RS12645, thrB, WP_010741687.1, WP_010741714.1, dapD, WP_010740028.1

Subsystem: Threonine and Lysine Metabolism